Arginine and proline metabolism in Bacillus testis DSM 101190
Subsystem of AGORA2 Bacillus testis DSM 101190, a genome-scale metabolic model of Bacillus testis DSM 101190, version 2.01. It holds 21 reactions and 22 genes.

1. acetylornithine transaminase (ACOTA), EC 2.6.1.11
   N(2)-acetyl-L-ornithine + 2-Oxoglutarate ⇌ 2-acetamido-5-oxopentanoate + L-glutamate  (cytosol)
   Genes: BN1765_RS06235

2. glutamate 5-kinase (GLU5K), EC 2.7.2.11
   ATP + L-glutamate → ADP + L-Glutamate 5-phosphate  (cytosol)
   Genes: BN1765_RS10745

3. Glutamate-5-semialdehyde dehydrogenase, reversible (G5SDr), EC 1.2.1.41
   L-Glutamate 5-phosphate + H+ + NADPH ⇌ L-Glutamate 5-semialdehyde + NADP+ + phosphate  (cytosol)
   Genes: BN1765_RS10740

4. ornithine transacetylase (ORNTAC), EC 2.3.1.35
   N(2)-acetyl-L-ornithine + L-glutamate ⇌ N-acetyl-L-glutamate(2-) + Ornithine  (cytosol)
   Genes: BN1765_RS06225

5. acetylglutamate kinase (ACGK), EC 2.7.2.8
   N-acetyl-L-glutamate(2-) + ATP → N-acetyl-L-gamma-glutamyl phosphate(3-) + ADP  (cytosol)
   Genes: BN1765_RS06230

6. ornithine transaminase (ORNTA), EC 2.6.1.13
   2-Oxoglutarate + Ornithine → L-Glutamate 5-semialdehyde + L-glutamate  (cytosol)
   Genes: BN1765_RS01035

7. Adenosylmethionine Decarboxylase (ADMDC), EC 4.1.1.50
   S-Adenosyl-L-methionine + H+ → S-Adenosylmethioninamine + CO2  (cytosol)
   Genes: BN1765_RS15645

8. allophanate hydrolase (ALPHNH), EC 3.5.1.54
   Allophanate + H2O + 3 H+ → 2 CO2 + 2 Ammonium  (cytosol)
   Genes: BN1765_RS09655 and BN1765_RS09650

9. Arginine deiminase (ARGDA), EC 3.5.3.6
   L-arginine + H2O → L-citrulline + Ammonium  (cytosol)
   Genes: BN1765_RS06690

10. arginine decarboxylase (ARGDC), EC 4.1.1.19
   L-arginine + H+ → agmatinium(2+) + CO2  (cytosol)
   Genes: BN1765_RS04475

11. agmatinase (AGMT), EC 3.5.3.11
   agmatinium(2+) + H2O → Putrescine + Urea  (cytosol)
   Genes: BN1765_RS04485

12. carboxyspermidine:NADP+ oxidoreductase (CSPMDDH), EC 1.5.1.43
   L-Aspartate 4-semialdehyde + NADPH + Putrescine ⇌ Carboxyspermidine + H2O + NADP+  (cytosol)
   Genes: BN1765_RS04490

13. carboxyspermidine decarboxylase (CSPMDDC), EC 4.1.1, 4.1.1.96
   Carboxyspermidine + 2 H+ → CO2 + Spermidine  (cytosol)
   Genes: BN1765_RS04495

14. Carbamate kinase (CBMKr), EC 2.7.2.2
   ATP + CO2 + Ammonium ⇌ ADP + Carbamoyl phosphate + 2 H+  (cytosol)
   Genes: BN1765_RS06705

15. Creatinine iminohydrolase (CRTNIH)
   creatinine + H2O + H+ ⇌ N-Methylhydantoin + Ammonium  (cytosol)
   Genes: BN1765_RS04015

16. methylthioadenosine nucleosidase (MTAN), EC 3.2.2.16
   5-Methylthioadenosine + H2O → 5-Methylthio-D-ribose + Adenine  (cytosol)
   Genes: BN1765_RS14770 and BN1765_RS14770

17. Nitric Oxide Synthase (Intermediate Forming) (NOS1), EC 1.14.13.39
   L-arginine + H+ + NADPH + O2 → H2O + NADP+ + N-(omega)-Hydroxyarginine  (cytosol)
   Genes: BN1765_RS00915

18. N-(omega)-Hydroxyarginine,NADPH:oxygen oxidoreductase (nitric-oxide-forming) (NWHARGOX), EC 1.14.13.165
   NADPH + 2 N-(omega)-Hydroxyarginine + 2 O2 → 2 L-citrulline + 2 H2O + H+ + NADP+ + 2 Nitric oxide  (cytosol)
   Genes: BN1765_RS00915

19. L-ProlineNADP+ 5-oxidoreductase (P5CRyr), EC 1.5.1.2
   NADP+ + L-proline ⇌ 1-Pyrroline-5-carboxylate + 2 H+ + NADPH  (cytosol)
   Genes: (BN1765_RS13765 or BN1765_RS03940) or BN1765_RS14690

20. L-ProlineNAD+ 5-Oxidoreductase (PRO1x), EC 1.5.1.2, 1.5.99.8
   NAD+ + L-proline → 1-Pyrroline-5-carboxylate + 2 H+ + NADH  (cytosol)
   Genes: BN1765_RS13765 or BN1765_RS03940

21. Proline Dehydrogenase (PROD2), EC 1.5.-.-, 1.5.99.8
   FAD + L-proline → 1-Pyrroline-5-carboxylate + FADH2 + H+  (cytosol)
   Genes: BN1765_RS18620

Genes: BN1765_RS06230, BN1765_RS06235, BN1765_RS15645, BN1765_RS04485, BN1765_RS09655, BN1765_RS09650, BN1765_RS06690, BN1765_RS04475, BN1765_RS06705, BN1765_RS04015, BN1765_RS04495, BN1765_RS04490, BN1765_RS10740, BN1765_RS10745, BN1765_RS14770, BN1765_RS00915, BN1765_RS01035, BN1765_RS06225, BN1765_RS13765, BN1765_RS03940, BN1765_RS14690, BN1765_RS18620